AGORA2 Enterococcus faecalis ERR2221251: Glycine, serine, alanine, and threonine metabolism
Organism: Enterococcus faecalis ERR2221251
10 reactions and 8 genes.

1. aspartate kinase, irreversible
   L-aspartate + ATP => 4-Phospho-L-aspartate + ADP  (cytosol)
   Genes: ERR2221251.contigs.RAST.CDS.780

2. aspartate-semialdehyde dehydrogenase, EC 1.2.1.11
   L-Aspartate 4-semialdehyde + Nicotinamide adenine dinucleotide phosphate + hydrogenphosphate <=> 4-Phospho-L-aspartate + proton + Nicotinamide adenine dinucleotide phosphate - reduced  (cytosol)
   Genes: ERR2221251.contigs.RAST.CDS.2298
   MetaNetX MNXR832

3. glycine cleavage complex, EC 2.1.2.10
   S-Aminomethyldihydrolipoylprotein + 5,6,7,8-Tetrahydrofolate => Dihydrolipolprotein + 5,10-Methylenetetrahydrofolate + Ammonium  (cytosol)
   Genes: unknown gene and ERR2221251.contigs.RAST.CDS.2161
   MetaNetX MNXR82977

4. glycine-cleavage complex, EC 1.8.1.4
   Dihydrolipolprotein + Nicotinamide adenine dinucleotide => proton + Lipoylprotein + Nicotinamide adenine dinucleotide - reduced  (cytosol)
   Genes: (ERR2221251.contigs.RAST.CDS.2161 and unknown genes and ERR2221251.contigs.RAST.CDS.2161)
   MetaNetX MNXR2572

5. Glycine Hydroxymethyltransferase, Reversible, EC 2.1.2.1
   L-serine + 5,6,7,8-Tetrahydrofolate <=> Glycine + Water + 5,10-Methylenetetrahydrofolate  (cytosol)
   Genes: ERR2221251.contigs.RAST.CDS.2174
   Rhea 15484; KEGG R00945; MetaNetX MNXR100142

6. homoserine dehydrogenase (NADH), EC 1.1.1.3
   L-homoserine + Nicotinamide adenine dinucleotide <=> L-Aspartate 4-semialdehyde + proton + Nicotinamide adenine dinucleotide - reduced  (cytosol)
   Genes: ERR2221251.contigs.RAST.CDS.2089
   MetaNetX MNXR3044

7. homoserine dehydrogenase (NADPH), EC 1.1.1.3
   L-homoserine + Nicotinamide adenine dinucleotide phosphate <=> L-Aspartate 4-semialdehyde + proton + Nicotinamide adenine dinucleotide phosphate - reduced  (cytosol)
   Genes: ERR2221251.contigs.RAST.CDS.2089
   MetaNetX MNXR3045

8. homoserine kinase, EC 2.7.1.39
   ATP + L-homoserine => ADP + proton + O-phosphonato-L-homoserine(2-)  (cytosol)
   Genes: ERR2221251.contigs.RAST.CDS.2087
   Rhea 13988; KEGG R01771; MetaNetX MNXR100737

9. Threonine Synthase, EC 4.2.3.1
   Water + O-phosphonato-L-homoserine(2-) => hydrogenphosphate + L-threonine  (cytosol)
   Genes: ERR2221251.contigs.RAST.CDS.2088
   KEGG R01466; MetaNetX MNXR104846

10. serine-pyruvate aminotransferase, EC 2.6.1.51
   Pyruvate + L-serine <=> L-alanine + 3-hydroxypyruvate  (cytosol)
   Genes: ERR2221251.contigs.RAST.CDS.416 and ERR2221251.contigs.RAST.CDS.416
   KEGG R00585; MetaNetX MNXR104504

Genes: ERR2221251.contigs.RAST.CDS.2298, ERR2221251.contigs.RAST.CDS.780, ERR2221251.contigs.RAST.CDS.2161, ERR2221251.contigs.RAST.CDS.2174, ERR2221251.contigs.RAST.CDS.2089, ERR2221251.contigs.RAST.CDS.2087, ERR2221251.contigs.RAST.CDS.416, ERR2221251.contigs.RAST.CDS.2088